Aromatic Compound degradation in Bacillus boroniphilus JCM 21738
Subsystem of EMBL GEMs Bacillus boroniphilus JCM 21738, a genome-scale metabolic model of Bacillus boroniphilus JCM 21738. It holds 4 reactions.
The model file names no subsystems; reactions are grouped by the subsystem or pathway that their identifiers have in BiGG, VMH, KEGG or MetaCyc, so a group may be only a fragment of its pathway.

reaction | equation | compartment | EC | gene rule | PMID
Benzyl alcohol dehydrogenase | NAD+ + Benzyl alcohol <-> H+ + NADH + Benzaldehyde | cytosol | 1.1.1.90 | - | -
Benzaldehyde dehydrogenase | H2O + NAD+ + Benzaldehyde -> 2 H+ + NADH + Benzoate | cytosol | 1.2.1.29 | - | -
P-cresol transport vis diffusion (extra-organism to periplasm) | P-Cresol [periplasm] <-> P-Cresol [extracellular space] | several | - | - | -
P-cresol methylhydroxylase (membrane bound, enzyme) | H2O + P-Cresol + 2 Periplasmic cytochromes c type oxidized -> 2 H+ + 4-Hydroxy-benzyl alcohol + 2 Periplasmic cytochromes c type - reduced | periplasm | - | - | -